Organism: Pseudidiomarina gelatinasegens. Proteins placed by automatic annotation (unreviewed entries).

Sub-pathway: L-glutamate and succinate from L-arginine
Step 2 of 5: N-succinylarginine dihydrolase (EC 3.5.3.23). Genes: astB (EGC76_00900, A0A443Z7H5)
  N(2)-succinyl-L-arginine + 2 H2O + 2 H(+) = N(2)-succinyl-L-ornithine + 2 NH4(+) + CO2 [RHEA:19533]
Step 4 of 5: succinylglutamate-semialdehyde dehydrogenase (EC 1.2.1.71). Genes: astD (EGC76_10925, A0A443YXV7)
  N-succinyl-L-glutamate 5-semialdehyde + NAD(+) + H2O = N-succinyl-L-glutamate + NADH + 2 H(+) [RHEA:10812]
Step 5 of 5: succinylglutamate desuccinylase (EC 3.5.1.96). Genes: astE (EGC76_05195, A0A451GF96)
  N-succinyl-L-glutamate + H2O = L-glutamate + succinate [RHEA:15169]

Pathway: L-arginine degradation via AST pathway (amino-acid degradation) in Pseudidiomarina gelatinasegens.
